proanthocyanidins biosynthesis from flavanols

Organism: Arabidopsis thaliana Ler
Source: LerCyc enzyme list, placed on PMN pathways by enzyme name (computationally predicted pathway/genome database)

Steps:
1. a (2R,3S,4S)-leucoanthocyanidin + 2-oxoglutarate + dioxygen => a (4S)- 2,3-dehydroflavan-3,4-diol + succinate + CO2 + H2O (EC 1.14.20.4; RXN-18348)
   enzyme: anthocyanidin synthase, encoded by GENE-AXX17_AT5G05100, GENE-AXX17_AT2G35090, GENE-AXX17_AT3G11070, GENE-AXX17_AT4G19140, GENE-AXX17_AT4G26560, GENE-AXX17_AT4G26550
2. a (4S)- 2,3-dehydroflavan-3,4-diol + H+ => an anthocyanidin with a 3-hydroxy group + H2O (RXN-18349; spontaneous)
3. an anthocyanidin with a 3-hydroxy group + 2 NAD(P)H + H+ => a (2R,3R)-flavan-3-ol + 2 NAD(P)+ (EC 1.3.1.77; RXN-10693)
   enzyme: anthocyanidin reductase, encoded by GENE-AXX17_AT1G54960
4. a (2R,3R)-flavan-3-ol + UDP-α-D-glucose => a (2R,3R)-flavan-3-ol-3'-O-glucoside + UDP + H+ (EC 2.4.1; RXN-17698)
   no enzyme is linked to this step in the database
5. a (2R,3S,4S)-leucoanthocyanidin + NADPH + H+ => a (2R,3S)-flavan-3-ol + NADP+ + H2O (EC 1.17.1.3; RXN-10692)
   no enzyme is linked to this step in the database
6. a (2R,3S)-flavan-3-ol + UDP-α-D-glucose => a (2R,3S)-flavan-3-ol-3'-O-glucoside + UDP + H+ (EC 2.4.1; RXN-17699)
   no enzyme is linked to this step in the database
7. a (2R,3R)-flavan-3-ol-3'-O-glucoside + a (2R,3S)-flavan-3-ol-3'-O-glucoside + dioxygen => a proanthocyanidin + 2 H2O + 2 β-D-glucopyranose (RXN-10691)
   no enzyme is linked to this step in the database
   follows step 4

Genes (7): GENE-AXX17_AT5G05100, GENE-AXX17_AT2G35090, GENE-AXX17_AT3G11070, GENE-AXX17_AT4G19140, GENE-AXX17_AT4G26560, GENE-AXX17_AT4G26550, GENE-AXX17_AT1G54960

Identifier: PWY-641
Pathway class: Proanthocyanidin Biosynthesis
Linked pathways: an anthocyanidin -> anthocyanin biosynthesis; (2R,3S,4S)-leucocyanidin -> leucopelargonidin and leucocyanidin biosynthesis; (2R,3S,4S)-leucopelargonidin -> leucopelargonidin and leucocyanidin biosynthesis
Evidence in the reference record: experimental
References: PMID 12376625, 12368498, 11549766, 11283341

Summary (from the reference record of this pathway):
Proanthocyanin biosynthesis occurs in Arabidopsis mainly in the seed coat. Proanthocyanidin is a condensed tannin, or polymeric flavonol.
